L-threonine biosynthesis in Klenkia taihuensis

Class: Amino-acid biosynthesis. Proteins placed by automatic annotation (unreviewed entries).

Sub-pathway: L-threonine from L-aspartate
Step 1 of 5: aspartate kinase (EC 2.7.2.4). Genes: SAMN05661030_2115 (A0A1I1NMF3)
  L-aspartate + ATP = 4-phospho-L-aspartate + ADP [RHEA:23776]
Step 2 of 5: aspartate-semialdehyde dehydrogenase (EC 1.2.1.11). Genes: asd (SAMN05661030_2114, A0A1I1NGS0)
  L-aspartate 4-semialdehyde + phosphate + NADP(+) = 4-phospho-L-aspartate + NADPH + H(+) [RHEA:24284]
Step 3 of 5: homoserine dehydrogenase (EC 1.1.1.3). Genes: SAMN05661030_1370 (A0A1I1KE77)
  L-homoserine + NAD(+) = L-aspartate 4-semialdehyde + NADH + H(+) [RHEA:15757]
  L-homoserine + NADP(+) = L-aspartate 4-semialdehyde + NADPH + H(+) [RHEA:15761]
Step 4 of 5: homoserine kinase (EC 2.7.1.39). Genes: thrB (SAMN05661030_1372, A0A1I1KCZ5)
  L-homoserine + ATP = O-phospho-L-homoserine + ADP + H(+) [RHEA:13985]
Step 5 of 5: threonine synthase (EC 4.2.3.1). Genes: SAMN05661030_1371 (A0A1I1KCM8)
  O-phospho-L-homoserine + H2O = L-threonine + phosphate [RHEA:10840]
